L-homocysteine biosynthesis in Posidoniimonas polymericola

Class: Amino-acid biosynthesis. Proteins placed by automatic annotation (unreviewed entries).

Sub-pathway: L-homocysteine from S-adenosyl-L-homocysteine
Step 1 of 1: adenosylhomocysteinase (EC 3.13.2.1). Genes: ahcY (Pla123a_34170, A0A5C5YI99)
  S-adenosyl-L-homocysteine + H2O = L-homocysteine + adenosine [RHEA:21708]
